Organism: Rheinheimera mesophila. Proteins placed by automatic annotation (unreviewed entries).

Sub-pathway: L-glutamate and succinate from L-arginine
Step 2 of 5: N-succinylarginine dihydrolase (EC 3.5.3.23). Genes: astB (EIK76_02880, A0A3P3QRA1)
  N(2)-succinyl-L-arginine + 2 H2O + 2 H(+) = N(2)-succinyl-L-ornithine + 2 NH4(+) + CO2 [RHEA:19533]
Step 4 of 5: succinylglutamate-semialdehyde dehydrogenase (EC 1.2.1.71). Genes: astD (EIK76_09160, A0A3P3QJ19), astD (EIK76_01100, A0A3P3QQY2)
  N-succinyl-L-glutamate 5-semialdehyde + NAD(+) + H2O = N-succinyl-L-glutamate + NADH + 2 H(+) [RHEA:10812]
Step 5 of 5: succinylglutamate desuccinylase (EC 3.5.1.96). Genes: astE (EIK76_00520, A0A3P3QQL9)
  N-succinyl-L-glutamate + H2O = L-glutamate + succinate [RHEA:15169]

Pathway: L-arginine degradation via AST pathway (amino-acid degradation) in Rheinheimera mesophila.
